ecModel_batch (Yeast-Species-GEMs, ec_Naumovozyma_castellii_GEM): Biosynthesis of secondary metabolites (part 3 of 5)
Organism: Naumovozyma castellii
789 reactions and 267 genes.

384. acetyl-CoA C-acyltransferase (cis-hexadec-7-enoyl-CoA), EC 2.3.1.16
   CoA + 3-oxo-cis-octadec-9-enoyl-CoA → acetyl-CoA + cis-hexadec-7-enoyl-CoA  (peroxisome)
   Genes: POT1 [Naumovozyma_castellii@Seq_3382]

385. acyl-CoA oxidase (cis-hexadec-7-enoyl-CoA), EC 1.3.3.6
   oxygen + cis-hexadec-7-enoyl-CoA → hydrogen peroxide + trans-2,cis-7-hexadecadienoyl-CoA  (peroxisome)
   Genes: POX1 [G0VF68_NAUCC]

386. acetyl-CoA C-acyltransferase (cis-tetradec-5-enoyl-CoA), EC 2.3.1.16
   CoA + 3-oxo-cis-hexadec-7-enoyl-CoA → acetyl-CoA + cis-tetradec-5-enoyl-CoA  (peroxisome)
   Genes: POT1 [Naumovozyma_castellii@Seq_3382]

387. acyl-CoA oxidase (cis-tetradec-5-enoyl-CoA), EC 1.3.3.6
   oxygen + cis-tetradec-5-enoyl-CoA → hydrogen peroxide + trans-2,cis-5-tetradecadienoyl-CoA  (peroxisome)
   Genes: POX1 [G0VF68_NAUCC]

388. acetyl-CoA C-acyltransferase (cis-dodec-3-enoyl-CoA), EC 2.3.1.16
   CoA + 3-oxo-cis-tetradec-5-enoyl-CoA → acetyl-CoA + cis-dodec-3-enoyl-CoA  (peroxisome)
   Genes: POT1 [Naumovozyma_castellii@Seq_3382]

389. glycerol-3-phosphate acyltransferase (16:1), ER membrane, EC 2.3.1.15, 2.3.1.42
   palmitoleoyl-CoA(4-) + glycerol 3-phosphate → CoA + 1-acyl-sn-glycerol 3-phosphate (16:1)  (endoplasmic reticulum membrane)
   Genes: SCT1 [G0VA35_NAUCC] or GPT2 [YKR067W]

390. 1-acyl-sn-glycerol-3-phosphate acyltransferase (1-16:1, 2-16:1), ER membrane, EC 2.3.1.23, 2.3.1.51
   palmitoleoyl-CoA(4-) + 1-acyl-sn-glycerol 3-phosphate (16:1) → CoA + phosphatidate (1-16:1, 2-16:1)  (endoplasmic reticulum membrane)
   Genes: ALE1 [G0VG98_NAUCC]

391. PA phosphatase (1-16:1, 2-16:1), ER membrane, EC 3.1.3.4
   H2O + phosphatidate (1-16:1, 2-16:1) → phosphate + diglyceride (1-16:1, 2-16:1)  (endoplasmic reticulum membrane)
   Genes: PAH1 [G0VDN5_NAUCC]

392. DAG kinase (1-16:1, 2-16:1), ER membrane, EC 2.7.1.174
   diglyceride (1-16:1, 2-16:1) + CTP → H+ + phosphatidate (1-16:1, 2-16:1) + CDP  (endoplasmic reticulum membrane)
   Genes: DGK1 [G0VB49_NAUCC]

393. CDP-diacylglycerol synthase (1-16:1, 2-16:1), ER membrane (No1)
   H+ [endoplasmic reticulum membrane] + phosphatidate (1-16:1, 2-16:1) [endoplasmic reticulum membrane] + CTP [endoplasmic reticulum membrane] + 3.1141e-05 prot_G0V7Z0 [cytoplasm] → diphosphate [endoplasmic reticulum membrane] + CDP-diacylglycerol (1-16:1, 2-16:1) [endoplasmic reticulum membrane]
   Genes: CDS1 [G0V7Z0_NAUCC]

394. PS synthase (1-16:1, 2-16:1), ER membrane (No1)
   CDP-diacylglycerol (1-16:1, 2-16:1) [endoplasmic reticulum membrane] + L-serine [endoplasmic reticulum membrane] + 0.00017921 prot_G0VH78 [cytoplasm] → H+ [endoplasmic reticulum membrane] + CMP [endoplasmic reticulum membrane] + phosphatidyl-L-serine (1-16:1, 2-16:1) [endoplasmic reticulum membrane]
   Genes: CHO1 [G0VH78_NAUCC]

395. CDP-diacylglycerol synthase (1-16:1, 2-16:1), ER membrane (reversible) (No1)
   diphosphate [endoplasmic reticulum membrane] + CDP-diacylglycerol (1-16:1, 2-16:1) [endoplasmic reticulum membrane] + 3.1141e-05 prot_G0V7Z0 [cytoplasm] → H+ [endoplasmic reticulum membrane] + phosphatidate (1-16:1, 2-16:1) [endoplasmic reticulum membrane] + CTP [endoplasmic reticulum membrane]
   Genes: CDS1 [G0V7Z0_NAUCC]

396. DAG kinase (1-16:0, 2-16:1), ER membrane, EC 2.7.1.174
   diglyceride (1-16:0, 2-16:1) + CTP → H+ + phosphatidate (1-16:0, 2-16:1) + CDP  (endoplasmic reticulum membrane)
   Genes: DGK1 [G0VB49_NAUCC]

397. PA phosphatase (1-16:0, 2-16:1), ER membrane, EC 3.1.3.4
   H2O + phosphatidate (1-16:0, 2-16:1) → phosphate + diglyceride (1-16:0, 2-16:1)  (endoplasmic reticulum membrane)
   Genes: PAH1 [G0VDN5_NAUCC]

398. ethanolaminephosphotransferase (1-16:0, 2-16:1), ER membrane, EC 2.7.8.1, 2.7.8.2
   diglyceride (1-16:0, 2-16:1) + CDP-ethanolamine → H+ + CMP + phosphatidylethanolamine (1-16:0, 2-16:1)  (endoplasmic reticulum membrane)
   Genes: EPT1 [YHR123W]

399. PE methyltransferase (1-16:0, 2-16:1), ER membrane (arm)
   phosphatidylethanolamine (1-16:0, 2-16:1) + S-adenosyl-L-methionine → pmet_r_2488  (endoplasmic reticulum membrane)
   Genes: CHO2 [G0VDJ3_NAUCC] or OPI3 [G0V8J2_NAUCC]

400. PE methyltransferase (1-16:0, 2-16:1), ER membrane (No1)
   pmet_r_2488 [endoplasmic reticulum membrane] + 9.7012e-06 prot_G0VDJ3 [cytoplasm] → H+ [endoplasmic reticulum membrane] + S-adenosyl-L-homocysteine [endoplasmic reticulum membrane] + phosphatidyl-N-methylethanolamine (1-16:0, 2-16:1) [endoplasmic reticulum membrane]
   Genes: CHO2 [G0VDJ3_NAUCC]

401. phosphatidyl-N-methylethanolamine methyltransferase (1-16:0, 2-16:1), ER membrane (No1)
   S-adenosyl-L-methionine [endoplasmic reticulum membrane] + phosphatidyl-N-methylethanolamine (1-16:0, 2-16:1) [endoplasmic reticulum membrane] + 3.9683e-05 prot_G0V8J2 [cytoplasm] → H+ [endoplasmic reticulum membrane] + S-adenosyl-L-homocysteine [endoplasmic reticulum membrane] + phosphatidyl-N,N-dimethylethanolamine (1-16:0, 2-16:1) [endoplasmic reticulum membrane]
   Genes: OPI3 [G0V8J2_NAUCC]

402. phosphatidyl-N,N-dimethylethanolamine methyltransferase (1-16:0, 2-16:1), ER membrane (No1)
   S-adenosyl-L-methionine [endoplasmic reticulum membrane] + phosphatidyl-N,N-dimethylethanolamine (1-16:0, 2-16:1) [endoplasmic reticulum membrane] + 3.9683e-05 prot_G0V8J2 [cytoplasm] → H+ [endoplasmic reticulum membrane] + S-adenosyl-L-homocysteine [endoplasmic reticulum membrane] + phosphatidylcholine (1-16:0, 2-16:1) [endoplasmic reticulum membrane]
   Genes: OPI3 [G0V8J2_NAUCC]

403. PE methyltransferase (1-16:0, 2-16:1), ER membrane (No2)
   pmet_r_2488 [endoplasmic reticulum membrane] + 3.9683e-05 prot_G0V8J2 [cytoplasm] → H+ [endoplasmic reticulum membrane] + S-adenosyl-L-homocysteine [endoplasmic reticulum membrane] + phosphatidyl-N-methylethanolamine (1-16:0, 2-16:1) [endoplasmic reticulum membrane]
   Genes: OPI3 [G0V8J2_NAUCC]

404. cholinephosphotransferase (1-16:0, 2-16:1), ER membrane, EC 2.7.8.1, 2.7.8.2
   diglyceride (1-16:0, 2-16:1) + CDP-choline → H+ + CMP + phosphatidylcholine (1-16:0, 2-16:1)  (endoplasmic reticulum membrane)
   Genes: EPT1 [YHR123W] or CPT1 [G0VA60_NAUCC]

405. CDP-diacylglycerol synthase (1-16:0, 2-16:1), ER membrane (No1)
   H+ [endoplasmic reticulum membrane] + phosphatidate (1-16:0, 2-16:1) [endoplasmic reticulum membrane] + CTP [endoplasmic reticulum membrane] + 3.1141e-05 prot_G0V7Z0 [cytoplasm] → diphosphate [endoplasmic reticulum membrane] + CDP-diacylglycerol (1-16:0, 2-16:1) [endoplasmic reticulum membrane]
   Genes: CDS1 [G0V7Z0_NAUCC]

406. PS synthase (1-16:0, 2-16:1), ER membrane (No1)
   CDP-diacylglycerol (1-16:0, 2-16:1) [endoplasmic reticulum membrane] + L-serine [endoplasmic reticulum membrane] + 0.00017921 prot_G0VH78 [cytoplasm] → H+ [endoplasmic reticulum membrane] + CMP [endoplasmic reticulum membrane] + phosphatidyl-L-serine (1-16:0, 2-16:1) [endoplasmic reticulum membrane]
   Genes: CHO1 [G0VH78_NAUCC]

407. CDP-diacylglycerol synthase (1-16:0, 2-16:1), ER membrane (reversible) (No1)
   diphosphate [endoplasmic reticulum membrane] + CDP-diacylglycerol (1-16:0, 2-16:1) [endoplasmic reticulum membrane] + 3.1141e-05 prot_G0V7Z0 [cytoplasm] → H+ [endoplasmic reticulum membrane] + phosphatidate (1-16:0, 2-16:1) [endoplasmic reticulum membrane] + CTP [endoplasmic reticulum membrane]
   Genes: CDS1 [G0V7Z0_NAUCC]

408. DAG kinase (1-18:0, 2-16:1), ER membrane, EC 2.7.1.174
   diglyceride (1-18:0, 2-16:1) + CTP → H+ + phosphatidate (1-18:0, 2-16:1) + CDP  (endoplasmic reticulum membrane)
   Genes: DGK1 [G0VB49_NAUCC]

409. PA phosphatase (1-18:0, 2-16:1), ER membrane, EC 3.1.3.4
   H2O + phosphatidate (1-18:0, 2-16:1) → phosphate + diglyceride (1-18:0, 2-16:1)  (endoplasmic reticulum membrane)
   Genes: PAH1 [G0VDN5_NAUCC]

410. ethanolaminephosphotransferase (1-18:0, 2-16:1), ER membrane, EC 2.7.8.1, 2.7.8.2
   diglyceride (1-18:0, 2-16:1) + CDP-ethanolamine → H+ + CMP + phosphatidylethanolamine (1-18:0, 2-16:1)  (endoplasmic reticulum membrane)
   Genes: EPT1 [YHR123W]

411. PE methyltransferase (1-18:0, 2-16:1), ER membrane (arm)
   S-adenosyl-L-methionine + phosphatidylethanolamine (1-18:0, 2-16:1) → pmet_r_2490  (endoplasmic reticulum membrane)
   Genes: CHO2 [G0VDJ3_NAUCC] or OPI3 [G0V8J2_NAUCC]

412. PE methyltransferase (1-18:0, 2-16:1), ER membrane (No1)
   9.7012e-06 prot_G0VDJ3 [cytoplasm] + pmet_r_2490 [endoplasmic reticulum membrane] → H+ [endoplasmic reticulum membrane] + S-adenosyl-L-homocysteine [endoplasmic reticulum membrane] + phosphatidyl-N-methylethanolamine (1-18:0, 2-16:1) [endoplasmic reticulum membrane]
   Genes: CHO2 [G0VDJ3_NAUCC]

413. phosphatidyl-N-methylethanolamine methyltransferase (1-18:0, 2-16:1), ER membrane (No1)
   S-adenosyl-L-methionine [endoplasmic reticulum membrane] + phosphatidyl-N-methylethanolamine (1-18:0, 2-16:1) [endoplasmic reticulum membrane] + 3.9683e-05 prot_G0V8J2 [cytoplasm] → H+ [endoplasmic reticulum membrane] + S-adenosyl-L-homocysteine [endoplasmic reticulum membrane] + phosphatidyl-N,N-dimethylethanolamine (1-18:0, 2-16:1) [endoplasmic reticulum membrane]
   Genes: OPI3 [G0V8J2_NAUCC]

414. phosphatidyl-N,N-dimethylethanolamine methyltransferase (1-18:0, 2-16:1), ER membrane (No1)
   S-adenosyl-L-methionine [endoplasmic reticulum membrane] + phosphatidyl-N,N-dimethylethanolamine (1-18:0, 2-16:1) [endoplasmic reticulum membrane] + 3.9683e-05 prot_G0V8J2 [cytoplasm] → H+ [endoplasmic reticulum membrane] + S-adenosyl-L-homocysteine [endoplasmic reticulum membrane] + phosphatidylcholine (1-18:0, 2-16:1) [endoplasmic reticulum membrane]
   Genes: OPI3 [G0V8J2_NAUCC]

415. PE methyltransferase (1-18:0, 2-16:1), ER membrane (No2)
   3.9683e-05 prot_G0V8J2 [cytoplasm] + pmet_r_2490 [endoplasmic reticulum membrane] → H+ [endoplasmic reticulum membrane] + S-adenosyl-L-homocysteine [endoplasmic reticulum membrane] + phosphatidyl-N-methylethanolamine (1-18:0, 2-16:1) [endoplasmic reticulum membrane]
   Genes: OPI3 [G0V8J2_NAUCC]

416. cholinephosphotransferase (1-18:0, 2-16:1), ER membrane, EC 2.7.8.1, 2.7.8.2
   diglyceride (1-18:0, 2-16:1) + CDP-choline → H+ + CMP + phosphatidylcholine (1-18:0, 2-16:1)  (endoplasmic reticulum membrane)
   Genes: EPT1 [YHR123W] or CPT1 [G0VA60_NAUCC]

417. CDP-diacylglycerol synthase (1-18:0, 2-16:1), ER membrane (No1)
   H+ [endoplasmic reticulum membrane] + phosphatidate (1-18:0, 2-16:1) [endoplasmic reticulum membrane] + CTP [endoplasmic reticulum membrane] + 3.1141e-05 prot_G0V7Z0 [cytoplasm] → diphosphate [endoplasmic reticulum membrane] + CDP-diacylglycerol (1-18:0, 2-16:1) [endoplasmic reticulum membrane]
   Genes: CDS1 [G0V7Z0_NAUCC]

418. PS synthase (1-18:0, 2-16:1), ER membrane (No1)
   CDP-diacylglycerol (1-18:0, 2-16:1) [endoplasmic reticulum membrane] + L-serine [endoplasmic reticulum membrane] + 0.00017921 prot_G0VH78 [cytoplasm] → H+ [endoplasmic reticulum membrane] + CMP [endoplasmic reticulum membrane] + phosphatidyl-L-serine (1-18:0, 2-16:1) [endoplasmic reticulum membrane]
   Genes: CHO1 [G0VH78_NAUCC]

419. CDP-diacylglycerol synthase (1-18:0, 2-16:1), ER membrane (reversible) (No1)
   diphosphate [endoplasmic reticulum membrane] + CDP-diacylglycerol (1-18:0, 2-16:1) [endoplasmic reticulum membrane] + 3.1141e-05 prot_G0V7Z0 [cytoplasm] → H+ [endoplasmic reticulum membrane] + phosphatidate (1-18:0, 2-16:1) [endoplasmic reticulum membrane] + CTP [endoplasmic reticulum membrane]
   Genes: CDS1 [G0V7Z0_NAUCC]

420. DAG kinase (1-18:1, 2-16:1), ER membrane, EC 2.7.1.174
   diglyceride (1-18:1, 2-16:1) + CTP → H+ + phosphatidate (1-18:1, 2-16:1) + CDP  (endoplasmic reticulum membrane)
   Genes: DGK1 [G0VB49_NAUCC]

421. PA phosphatase (1-18:1, 2-16:1), ER membrane, EC 3.1.3.4
   H2O + phosphatidate (1-18:1, 2-16:1) → phosphate + diglyceride (1-18:1, 2-16:1)  (endoplasmic reticulum membrane)
   Genes: PAH1 [G0VDN5_NAUCC]

422. ethanolaminephosphotransferase (1-18:1, 2-16:1), ER membrane, EC 2.7.8.1, 2.7.8.2
   diglyceride (1-18:1, 2-16:1) + CDP-ethanolamine → H+ + CMP + phosphatidylethanolamine (1-18:1, 2-16:1)  (endoplasmic reticulum membrane)
   Genes: EPT1 [YHR123W]

423. PE methyltransferase (1-18:1, 2-16:1), ER membrane (arm)
   S-adenosyl-L-methionine + phosphatidylethanolamine (1-18:1, 2-16:1) → pmet_r_2491  (endoplasmic reticulum membrane)
   Genes: CHO2 [G0VDJ3_NAUCC] or OPI3 [G0V8J2_NAUCC]

424. PE methyltransferase (1-18:1, 2-16:1), ER membrane (No1)
   9.7012e-06 prot_G0VDJ3 [cytoplasm] + pmet_r_2491 [endoplasmic reticulum membrane] → H+ [endoplasmic reticulum membrane] + S-adenosyl-L-homocysteine [endoplasmic reticulum membrane] + phosphatidyl-N-methylethanolamine (1-18:1, 2-16:1) [endoplasmic reticulum membrane]
   Genes: CHO2 [G0VDJ3_NAUCC]

425. phosphatidyl-N-methylethanolamine methyltransferase (1-18:1, 2-16:1), ER membrane (No1)
   S-adenosyl-L-methionine [endoplasmic reticulum membrane] + phosphatidyl-N-methylethanolamine (1-18:1, 2-16:1) [endoplasmic reticulum membrane] + 3.9683e-05 prot_G0V8J2 [cytoplasm] → H+ [endoplasmic reticulum membrane] + S-adenosyl-L-homocysteine [endoplasmic reticulum membrane] + phosphatidyl-N,N-dimethylethanolamine (1-18:1, 2-16:1) [endoplasmic reticulum membrane]
   Genes: OPI3 [G0V8J2_NAUCC]

426. phosphatidyl-N,N-dimethylethanolamine methyltransferase (1-18:1, 2-16:1), ER membrane (No1)
   S-adenosyl-L-methionine [endoplasmic reticulum membrane] + phosphatidyl-N,N-dimethylethanolamine (1-18:1, 2-16:1) [endoplasmic reticulum membrane] + 3.9683e-05 prot_G0V8J2 [cytoplasm] → H+ [endoplasmic reticulum membrane] + S-adenosyl-L-homocysteine [endoplasmic reticulum membrane] + phosphatidylcholine (1-18:1, 2-16:1) [endoplasmic reticulum membrane]
   Genes: OPI3 [G0V8J2_NAUCC]

427. PE methyltransferase (1-18:1, 2-16:1), ER membrane (No2)
   3.9683e-05 prot_G0V8J2 [cytoplasm] + pmet_r_2491 [endoplasmic reticulum membrane] → H+ [endoplasmic reticulum membrane] + S-adenosyl-L-homocysteine [endoplasmic reticulum membrane] + phosphatidyl-N-methylethanolamine (1-18:1, 2-16:1) [endoplasmic reticulum membrane]
   Genes: OPI3 [G0V8J2_NAUCC]

428. cholinephosphotransferase (1-18:1, 2-16:1), ER membrane, EC 2.7.8.1, 2.7.8.2
   diglyceride (1-18:1, 2-16:1) + CDP-choline → H+ + CMP + phosphatidylcholine (1-18:1, 2-16:1)  (endoplasmic reticulum membrane)
   Genes: EPT1 [YHR123W] or CPT1 [G0VA60_NAUCC]

429. CDP-diacylglycerol synthase (1-18:1, 2-16:1), ER membrane (No1)
   H+ [endoplasmic reticulum membrane] + phosphatidate (1-18:1, 2-16:1) [endoplasmic reticulum membrane] + CTP [endoplasmic reticulum membrane] + 3.1141e-05 prot_G0V7Z0 [cytoplasm] → diphosphate [endoplasmic reticulum membrane] + CDP-diacylglycerol (1-18:1, 2-16:1) [endoplasmic reticulum membrane]
   Genes: CDS1 [G0V7Z0_NAUCC]

430. PS synthase (1-18:1, 2-16:1), ER membrane (No1)
   CDP-diacylglycerol (1-18:1, 2-16:1) [endoplasmic reticulum membrane] + L-serine [endoplasmic reticulum membrane] + 0.00017921 prot_G0VH78 [cytoplasm] → H+ [endoplasmic reticulum membrane] + CMP [endoplasmic reticulum membrane] + phosphatidyl-L-serine (1-18:1, 2-16:1) [endoplasmic reticulum membrane]
   Genes: CHO1 [G0VH78_NAUCC]

431. CDP-diacylglycerol synthase (1-18:1, 2-16:1), ER membrane (reversible) (No1)
   diphosphate [endoplasmic reticulum membrane] + CDP-diacylglycerol (1-18:1, 2-16:1) [endoplasmic reticulum membrane] + 3.1141e-05 prot_G0V7Z0 [cytoplasm] → H+ [endoplasmic reticulum membrane] + phosphatidate (1-18:1, 2-16:1) [endoplasmic reticulum membrane] + CTP [endoplasmic reticulum membrane]
   Genes: CDS1 [G0V7Z0_NAUCC]

432. DAG kinase (1-16:0, 2-18:1), ER membrane, EC 2.7.1.174
   diglyceride (1-16:0, 2-18:1) + CTP → H+ + phosphatidate (1-16:0, 2-18:1) + CDP  (endoplasmic reticulum membrane)
   Genes: DGK1 [G0VB49_NAUCC]

433. PA phosphatase (1-16:0, 2-18:1), ER membrane, EC 3.1.3.4
   H2O + phosphatidate (1-16:0, 2-18:1) → phosphate + diglyceride (1-16:0, 2-18:1)  (endoplasmic reticulum membrane)
   Genes: PAH1 [G0VDN5_NAUCC]

434. ethanolaminephosphotransferase (1-16:0, 2-18:1), ER membrane, EC 2.7.8.1, 2.7.8.2
   diglyceride (1-16:0, 2-18:1) + CDP-ethanolamine → H+ + CMP + phosphatidylethanolamine (1-16:0, 2-18:1)  (endoplasmic reticulum membrane)
   Genes: EPT1 [YHR123W]

435. PE methyltransferase (1-16:0, 2-18:1), ER membrane (arm)
   S-adenosyl-L-methionine + phosphatidylethanolamine (1-16:0, 2-18:1) → pmet_r_2492  (endoplasmic reticulum membrane)
   Genes: CHO2 [G0VDJ3_NAUCC] or OPI3 [G0V8J2_NAUCC]

436. PE methyltransferase (1-16:0, 2-18:1), ER membrane (No1)
   9.7012e-06 prot_G0VDJ3 [cytoplasm] + pmet_r_2492 [endoplasmic reticulum membrane] → H+ [endoplasmic reticulum membrane] + S-adenosyl-L-homocysteine [endoplasmic reticulum membrane] + phosphatidyl-N-methylethanolamine (1-16:0, 2-18:1) [endoplasmic reticulum membrane]
   Genes: CHO2 [G0VDJ3_NAUCC]

437. phosphatidyl-N-methylethanolamine methyltransferase (1-16:0, 2-18:1), ER membrane (No1)
   S-adenosyl-L-methionine [endoplasmic reticulum membrane] + phosphatidyl-N-methylethanolamine (1-16:0, 2-18:1) [endoplasmic reticulum membrane] + 3.9683e-05 prot_G0V8J2 [cytoplasm] → H+ [endoplasmic reticulum membrane] + S-adenosyl-L-homocysteine [endoplasmic reticulum membrane] + phosphatidyl-N,N-dimethylethanolamine (1-16:0, 2-18:1) [endoplasmic reticulum membrane]
   Genes: OPI3 [G0V8J2_NAUCC]

438. phosphatidyl-N,N-dimethylethanolamine methyltransferase (1-16:0, 2-18:1), ER membrane (No1)
   S-adenosyl-L-methionine [endoplasmic reticulum membrane] + phosphatidyl-N,N-dimethylethanolamine (1-16:0, 2-18:1) [endoplasmic reticulum membrane] + 3.9683e-05 prot_G0V8J2 [cytoplasm] → H+ [endoplasmic reticulum membrane] + S-adenosyl-L-homocysteine [endoplasmic reticulum membrane] + phosphatidylcholine (1-16:0, 2-18:1) [endoplasmic reticulum membrane]
   Genes: OPI3 [G0V8J2_NAUCC]

439. PE methyltransferase (1-16:0, 2-18:1), ER membrane (No2)
   3.9683e-05 prot_G0V8J2 [cytoplasm] + pmet_r_2492 [endoplasmic reticulum membrane] → H+ [endoplasmic reticulum membrane] + S-adenosyl-L-homocysteine [endoplasmic reticulum membrane] + phosphatidyl-N-methylethanolamine (1-16:0, 2-18:1) [endoplasmic reticulum membrane]
   Genes: OPI3 [G0V8J2_NAUCC]

440. cholinephosphotransferase (1-16:0, 2-18:1), ER membrane, EC 2.7.8.1, 2.7.8.2
   diglyceride (1-16:0, 2-18:1) + CDP-choline → H+ + CMP + phosphatidylcholine (1-16:0, 2-18:1)  (endoplasmic reticulum membrane)
   Genes: EPT1 [YHR123W] or CPT1 [G0VA60_NAUCC]

441. CDP-diacylglycerol synthase (1-16:0, 2-18:1), ER membrane (No1)
   H+ [endoplasmic reticulum membrane] + phosphatidate (1-16:0, 2-18:1) [endoplasmic reticulum membrane] + CTP [endoplasmic reticulum membrane] + 3.1141e-05 prot_G0V7Z0 [cytoplasm] → diphosphate [endoplasmic reticulum membrane] + CDP-diacylglycerol (1-16:0, 2-18:1) [endoplasmic reticulum membrane]
   Genes: CDS1 [G0V7Z0_NAUCC]

442. PS synthase (1-16:0, 2-18:1), ER membrane (No1)
   CDP-diacylglycerol (1-16:0, 2-18:1) [endoplasmic reticulum membrane] + L-serine [endoplasmic reticulum membrane] + 0.00017921 prot_G0VH78 [cytoplasm] → H+ [endoplasmic reticulum membrane] + CMP [endoplasmic reticulum membrane] + phosphatidyl-L-serine (1-16:0, 2-18:1) [endoplasmic reticulum membrane]
   Genes: CHO1 [G0VH78_NAUCC]

443. CDP-diacylglycerol synthase (1-16:0, 2-18:1), ER membrane (reversible) (No1)
   diphosphate [endoplasmic reticulum membrane] + CDP-diacylglycerol (1-16:0, 2-18:1) [endoplasmic reticulum membrane] + 3.1141e-05 prot_G0V7Z0 [cytoplasm] → H+ [endoplasmic reticulum membrane] + phosphatidate (1-16:0, 2-18:1) [endoplasmic reticulum membrane] + CTP [endoplasmic reticulum membrane]
   Genes: CDS1 [G0V7Z0_NAUCC]

444. DAG kinase (1-16:1, 2-18:1), ER membrane, EC 2.7.1.174
   diglyceride (1-16:1, 2-18:1) + CTP → H+ + phosphatidate (1-16:1, 2-18:1) + CDP  (endoplasmic reticulum membrane)
   Genes: DGK1 [G0VB49_NAUCC]

445. PA phosphatase (1-16:1, 2-18:1), ER membrane, EC 3.1.3.4
   H2O + phosphatidate (1-16:1, 2-18:1) → phosphate + diglyceride (1-16:1, 2-18:1)  (endoplasmic reticulum membrane)
   Genes: PAH1 [G0VDN5_NAUCC]

446. ethanolaminephosphotransferase (1-16:1, 2-18:1), ER membrane, EC 2.7.8.1, 2.7.8.2
   diglyceride (1-16:1, 2-18:1) + CDP-ethanolamine → H+ + CMP + phosphatidylethanolamine (1-16:1, 2-18:1)  (endoplasmic reticulum membrane)
   Genes: EPT1 [YHR123W]

447. PE methyltransferase (1-16:1, 2-18:1), ER membrane (arm)
   S-adenosyl-L-methionine + phosphatidylethanolamine (1-16:1, 2-18:1) → pmet_r_2493  (endoplasmic reticulum membrane)
   Genes: CHO2 [G0VDJ3_NAUCC] or OPI3 [G0V8J2_NAUCC]

448. PE methyltransferase (1-16:1, 2-18:1), ER membrane (No1)
   9.7012e-06 prot_G0VDJ3 [cytoplasm] + pmet_r_2493 [endoplasmic reticulum membrane] → H+ [endoplasmic reticulum membrane] + S-adenosyl-L-homocysteine [endoplasmic reticulum membrane] + phosphatidyl-N-methylethanolamine (1-16:1, 2-18:1) [endoplasmic reticulum membrane]
   Genes: CHO2 [G0VDJ3_NAUCC]

449. phosphatidyl-N-methylethanolamine methyltransferase (1-16:1, 2-18:1), ER membrane (No1)
   S-adenosyl-L-methionine [endoplasmic reticulum membrane] + phosphatidyl-N-methylethanolamine (1-16:1, 2-18:1) [endoplasmic reticulum membrane] + 3.9683e-05 prot_G0V8J2 [cytoplasm] → H+ [endoplasmic reticulum membrane] + S-adenosyl-L-homocysteine [endoplasmic reticulum membrane] + phosphatidyl-N,N-dimethylethanolamine (1-16:1, 2-18:1) [endoplasmic reticulum membrane]
   Genes: OPI3 [G0V8J2_NAUCC]

450. phosphatidyl-N,N-dimethylethanolamine methyltransferase (1-16:1, 2-18:1), ER membrane (No1)
   S-adenosyl-L-methionine [endoplasmic reticulum membrane] + phosphatidyl-N,N-dimethylethanolamine (1-16:1, 2-18:1) [endoplasmic reticulum membrane] + 3.9683e-05 prot_G0V8J2 [cytoplasm] → H+ [endoplasmic reticulum membrane] + S-adenosyl-L-homocysteine [endoplasmic reticulum membrane] + phosphatidylcholine (1-16:1, 2-18:1) [endoplasmic reticulum membrane]
   Genes: OPI3 [G0V8J2_NAUCC]

451. PE methyltransferase (1-16:1, 2-18:1), ER membrane (No2)
   3.9683e-05 prot_G0V8J2 [cytoplasm] + pmet_r_2493 [endoplasmic reticulum membrane] → H+ [endoplasmic reticulum membrane] + S-adenosyl-L-homocysteine [endoplasmic reticulum membrane] + phosphatidyl-N-methylethanolamine (1-16:1, 2-18:1) [endoplasmic reticulum membrane]
   Genes: OPI3 [G0V8J2_NAUCC]

452. cholinephosphotransferase (1-16:1, 2-18:1), ER membrane, EC 2.7.8.1, 2.7.8.2
   diglyceride (1-16:1, 2-18:1) + CDP-choline → H+ + CMP + phosphatidylcholine (1-16:1, 2-18:1)  (endoplasmic reticulum membrane)
   Genes: EPT1 [YHR123W] or CPT1 [G0VA60_NAUCC]

453. CDP-diacylglycerol synthase (1-16:1, 2-18:1), ER membrane (No1)
   H+ [endoplasmic reticulum membrane] + phosphatidate (1-16:1, 2-18:1) [endoplasmic reticulum membrane] + CTP [endoplasmic reticulum membrane] + 3.1141e-05 prot_G0V7Z0 [cytoplasm] → diphosphate [endoplasmic reticulum membrane] + CDP-diacylglycerol (1-16:1, 2-18:1) [endoplasmic reticulum membrane]
   Genes: CDS1 [G0V7Z0_NAUCC]

454. PS synthase (1-16:1, 2-18:1), ER membrane (No1)
   CDP-diacylglycerol (1-16:1, 2-18:1) [endoplasmic reticulum membrane] + L-serine [endoplasmic reticulum membrane] + 0.00017921 prot_G0VH78 [cytoplasm] → H+ [endoplasmic reticulum membrane] + CMP [endoplasmic reticulum membrane] + phosphatidyl-L-serine (1-16:1, 2-18:1) [endoplasmic reticulum membrane]
   Genes: CHO1 [G0VH78_NAUCC]

455. CDP-diacylglycerol synthase (1-16:1, 2-18:1), ER membrane (reversible) (No1)
   diphosphate [endoplasmic reticulum membrane] + CDP-diacylglycerol (1-16:1, 2-18:1) [endoplasmic reticulum membrane] + 3.1141e-05 prot_G0V7Z0 [cytoplasm] → H+ [endoplasmic reticulum membrane] + phosphatidate (1-16:1, 2-18:1) [endoplasmic reticulum membrane] + CTP [endoplasmic reticulum membrane]
   Genes: CDS1 [G0V7Z0_NAUCC]

456. DAG kinase (1-18:0, 2-18:1), ER membrane, EC 2.7.1.174
   diglyceride (1-18:0, 2-18:1) + CTP → H+ + phosphatidate (1-18:0, 2-18:1) + CDP  (endoplasmic reticulum membrane)
   Genes: DGK1 [G0VB49_NAUCC]

457. PA phosphatase (1-18:0, 2-18:1), ER membrane, EC 3.1.3.4
   H2O + phosphatidate (1-18:0, 2-18:1) → phosphate + diglyceride (1-18:0, 2-18:1)  (endoplasmic reticulum membrane)
   Genes: PAH1 [G0VDN5_NAUCC]

458. ethanolaminephosphotransferase (1-18:0, 2-18:1), ER membrane, EC 2.7.8.1, 2.7.8.2
   diglyceride (1-18:0, 2-18:1) + CDP-ethanolamine → H+ + CMP + phosphatidylethanolamine (1-18:0, 2-18:1)  (endoplasmic reticulum membrane)
   Genes: EPT1 [YHR123W]

459. PE methyltransferase (1-18:0, 2-18:1), ER membrane (arm)
   S-adenosyl-L-methionine + phosphatidylethanolamine (1-18:0, 2-18:1) → pmet_r_2494  (endoplasmic reticulum membrane)
   Genes: CHO2 [G0VDJ3_NAUCC] or OPI3 [G0V8J2_NAUCC]

460. PE methyltransferase (1-18:0, 2-18:1), ER membrane (No1)
   9.7012e-06 prot_G0VDJ3 [cytoplasm] + pmet_r_2494 [endoplasmic reticulum membrane] → H+ [endoplasmic reticulum membrane] + S-adenosyl-L-homocysteine [endoplasmic reticulum membrane] + phosphatidyl-N-methylethanolamine (1-18:0, 2-18:1) [endoplasmic reticulum membrane]
   Genes: CHO2 [G0VDJ3_NAUCC]

461. phosphatidyl-N-methylethanolamine methyltransferase (1-18:0, 2-18:1), ER membrane (No1)
   S-adenosyl-L-methionine [endoplasmic reticulum membrane] + phosphatidyl-N-methylethanolamine (1-18:0, 2-18:1) [endoplasmic reticulum membrane] + 3.9683e-05 prot_G0V8J2 [cytoplasm] → H+ [endoplasmic reticulum membrane] + S-adenosyl-L-homocysteine [endoplasmic reticulum membrane] + phosphatidyl-N,N-dimethylethanolamine (1-18:0, 2-18:1) [endoplasmic reticulum membrane]
   Genes: OPI3 [G0V8J2_NAUCC]

462. phosphatidyl-N,N-dimethylethanolamine methyltransferase (1-18:0, 2-18:1), ER membrane (No1)
   S-adenosyl-L-methionine [endoplasmic reticulum membrane] + phosphatidyl-N,N-dimethylethanolamine (1-18:0, 2-18:1) [endoplasmic reticulum membrane] + 3.9683e-05 prot_G0V8J2 [cytoplasm] → H+ [endoplasmic reticulum membrane] + S-adenosyl-L-homocysteine [endoplasmic reticulum membrane] + phosphatidylcholine (1-18:0, 2-18:1) [endoplasmic reticulum membrane]
   Genes: OPI3 [G0V8J2_NAUCC]

463. PE methyltransferase (1-18:0, 2-18:1), ER membrane (No2)
   3.9683e-05 prot_G0V8J2 [cytoplasm] + pmet_r_2494 [endoplasmic reticulum membrane] → H+ [endoplasmic reticulum membrane] + S-adenosyl-L-homocysteine [endoplasmic reticulum membrane] + phosphatidyl-N-methylethanolamine (1-18:0, 2-18:1) [endoplasmic reticulum membrane]
   Genes: OPI3 [G0V8J2_NAUCC]

464. cholinephosphotransferase (1-18:0, 2-18:1), ER membrane, EC 2.7.8.1, 2.7.8.2
   diglyceride (1-18:0, 2-18:1) + CDP-choline → H+ + CMP + phosphatidylcholine (1-18:0, 2-18:1)  (endoplasmic reticulum membrane)
   Genes: EPT1 [YHR123W] or CPT1 [G0VA60_NAUCC]

465. CDP-diacylglycerol synthase (1-18:0, 2-18:1), ER membrane (No1)
   H+ [endoplasmic reticulum membrane] + phosphatidate (1-18:0, 2-18:1) [endoplasmic reticulum membrane] + CTP [endoplasmic reticulum membrane] + 3.1141e-05 prot_G0V7Z0 [cytoplasm] → diphosphate [endoplasmic reticulum membrane] + CDP-diacylglycerol (1-18:0, 2-18:1) [endoplasmic reticulum membrane]
   Genes: CDS1 [G0V7Z0_NAUCC]

466. PS synthase (1-18:0, 2-18:1), ER membrane (No1)
   CDP-diacylglycerol (1-18:0, 2-18:1) [endoplasmic reticulum membrane] + L-serine [endoplasmic reticulum membrane] + 0.00017921 prot_G0VH78 [cytoplasm] → H+ [endoplasmic reticulum membrane] + CMP [endoplasmic reticulum membrane] + phosphatidyl-L-serine (1-18:0, 2-18:1) [endoplasmic reticulum membrane]
   Genes: CHO1 [G0VH78_NAUCC]

467. CDP-diacylglycerol synthase (1-18:0, 2-18:1), ER membrane (reversible) (No1)
   diphosphate [endoplasmic reticulum membrane] + CDP-diacylglycerol (1-18:0, 2-18:1) [endoplasmic reticulum membrane] + 3.1141e-05 prot_G0V7Z0 [cytoplasm] → H+ [endoplasmic reticulum membrane] + phosphatidate (1-18:0, 2-18:1) [endoplasmic reticulum membrane] + CTP [endoplasmic reticulum membrane]
   Genes: CDS1 [G0V7Z0_NAUCC]

468. DAG kinase (1-18:1, 2-18:1), ER membrane, EC 2.7.1.174
   diglyceride (1-18:1, 2-18:1) + CTP → H+ + phosphatidate (1-18:1, 2-18:1) + CDP  (endoplasmic reticulum membrane)
   Genes: DGK1 [G0VB49_NAUCC]

469. PA phosphatase (1-18:1, 2-18:1), ER membrane, EC 3.1.3.4
   H2O + phosphatidate (1-18:1, 2-18:1) → phosphate + diglyceride (1-18:1, 2-18:1)  (endoplasmic reticulum membrane)
   Genes: PAH1 [G0VDN5_NAUCC]

470. ethanolaminephosphotransferase (1-18:1, 2-18:1), ER membrane, EC 2.7.8.1, 2.7.8.2
   diglyceride (1-18:1, 2-18:1) + CDP-ethanolamine → H+ + CMP + phosphatidylethanolamine (1-18:1, 2-18:1)  (endoplasmic reticulum membrane)
   Genes: EPT1 [YHR123W]

471. PE methyltransferase (1-18:1, 2-18:1), ER membrane (arm)
   S-adenosyl-L-methionine + phosphatidylethanolamine (1-18:1, 2-18:1) → pmet_r_2495  (endoplasmic reticulum membrane)
   Genes: CHO2 [G0VDJ3_NAUCC] or OPI3 [G0V8J2_NAUCC]

472. PE methyltransferase (1-18:1, 2-18:1), ER membrane (No1)
   9.7012e-06 prot_G0VDJ3 [cytoplasm] + pmet_r_2495 [endoplasmic reticulum membrane] → H+ [endoplasmic reticulum membrane] + S-adenosyl-L-homocysteine [endoplasmic reticulum membrane] + phosphatidyl-N-methylethanolamine (1-18:1, 2-18:1) [endoplasmic reticulum membrane]
   Genes: CHO2 [G0VDJ3_NAUCC]

473. phosphatidyl-N-methylethanolamine methyltransferase (1-18:1, 2-18:1), ER membrane (No1)
   S-adenosyl-L-methionine [endoplasmic reticulum membrane] + phosphatidyl-N-methylethanolamine (1-18:1, 2-18:1) [endoplasmic reticulum membrane] + 3.9683e-05 prot_G0V8J2 [cytoplasm] → H+ [endoplasmic reticulum membrane] + S-adenosyl-L-homocysteine [endoplasmic reticulum membrane] + phosphatidyl-N,N-dimethylethanolamine (1-18:1, 2-18:1) [endoplasmic reticulum membrane]
   Genes: OPI3 [G0V8J2_NAUCC]

474. phosphatidyl-N,N-dimethylethanolamine methyltransferase (1-18:1, 2-18:1), ER membrane (No1)
   S-adenosyl-L-methionine [endoplasmic reticulum membrane] + phosphatidyl-N,N-dimethylethanolamine (1-18:1, 2-18:1) [endoplasmic reticulum membrane] + 3.9683e-05 prot_G0V8J2 [cytoplasm] → H+ [endoplasmic reticulum membrane] + S-adenosyl-L-homocysteine [endoplasmic reticulum membrane] + phosphatidylcholine (1-18:1, 2-18:1) [endoplasmic reticulum membrane]
   Genes: OPI3 [G0V8J2_NAUCC]

475. PE methyltransferase (1-18:1, 2-18:1), ER membrane (No2)
   3.9683e-05 prot_G0V8J2 [cytoplasm] + pmet_r_2495 [endoplasmic reticulum membrane] → H+ [endoplasmic reticulum membrane] + S-adenosyl-L-homocysteine [endoplasmic reticulum membrane] + phosphatidyl-N-methylethanolamine (1-18:1, 2-18:1) [endoplasmic reticulum membrane]
   Genes: OPI3 [G0V8J2_NAUCC]

476. cholinephosphotransferase (1-18:1, 2-18:1), ER membrane, EC 2.7.8.1, 2.7.8.2
   diglyceride (1-18:1, 2-18:1) + CDP-choline → H+ + CMP + phosphatidylcholine (1-18:1, 2-18:1)  (endoplasmic reticulum membrane)
   Genes: EPT1 [YHR123W] or CPT1 [G0VA60_NAUCC]

477. CDP-diacylglycerol synthase (1-18:1, 2-18:1), ER membrane (No1)
   H+ [endoplasmic reticulum membrane] + phosphatidate (1-18:1, 2-18:1) [endoplasmic reticulum membrane] + CTP [endoplasmic reticulum membrane] + 3.1141e-05 prot_G0V7Z0 [cytoplasm] → diphosphate [endoplasmic reticulum membrane] + CDP-diacylglycerol (1-18:1, 2-18:1) [endoplasmic reticulum membrane]
   Genes: CDS1 [G0V7Z0_NAUCC]

478. PS synthase (1-18:1, 2-18:1), ER membrane (No1)
   CDP-diacylglycerol (1-18:1, 2-18:1) [endoplasmic reticulum membrane] + L-serine [endoplasmic reticulum membrane] + 0.00017921 prot_G0VH78 [cytoplasm] → H+ [endoplasmic reticulum membrane] + CMP [endoplasmic reticulum membrane] + phosphatidyl-L-serine (1-18:1, 2-18:1) [endoplasmic reticulum membrane]
   Genes: CHO1 [G0VH78_NAUCC]

479. CDP-diacylglycerol synthase (1-18:1, 2-18:1), ER membrane (reversible) (No1)
   diphosphate [endoplasmic reticulum membrane] + CDP-diacylglycerol (1-18:1, 2-18:1) [endoplasmic reticulum membrane] + 3.1141e-05 prot_G0V7Z0 [cytoplasm] → H+ [endoplasmic reticulum membrane] + phosphatidate (1-18:1, 2-18:1) [endoplasmic reticulum membrane] + CTP [endoplasmic reticulum membrane]
   Genes: CDS1 [G0V7Z0_NAUCC]

480. ethanolaminephosphotransferase (1-16:1, 2-16:1), ER membrane, EC 2.7.8.1, 2.7.8.2
   diglyceride (1-16:1, 2-16:1) + CDP-ethanolamine → H+ + CMP + phosphatidylethanolamine (1-16:1, 2-16:1)  (endoplasmic reticulum membrane)
   Genes: EPT1 [YHR123W]

481. PE methyltransferase (1-16:1, 2-16:1), ER membrane (arm)
   S-adenosyl-L-methionine + phosphatidylethanolamine (1-16:1, 2-16:1) → pmet_r_2489  (endoplasmic reticulum membrane)
   Genes: CHO2 [G0VDJ3_NAUCC] or OPI3 [G0V8J2_NAUCC]

482. PE methyltransferase (1-16:1, 2-16:1), ER membrane (No1)
   9.7012e-06 prot_G0VDJ3 [cytoplasm] + pmet_r_2489 [endoplasmic reticulum membrane] → H+ [endoplasmic reticulum membrane] + S-adenosyl-L-homocysteine [endoplasmic reticulum membrane] + phosphatidyl-N-methylethanolamine (1-16:1, 2-16:1) [endoplasmic reticulum membrane]
   Genes: CHO2 [G0VDJ3_NAUCC]

483. phosphatidyl-N-methylethanolamine methyltransferase (1-16:1, 2-16:1), ER membrane (No1)
   S-adenosyl-L-methionine [endoplasmic reticulum membrane] + phosphatidyl-N-methylethanolamine (1-16:1, 2-16:1) [endoplasmic reticulum membrane] + 3.9683e-05 prot_G0V8J2 [cytoplasm] → H+ [endoplasmic reticulum membrane] + S-adenosyl-L-homocysteine [endoplasmic reticulum membrane] + phosphatidyl-N,N-dimethylethanolamine (1-16:1, 2-16:1) [endoplasmic reticulum membrane]
   Genes: OPI3 [G0V8J2_NAUCC]

484. phosphatidyl-N,N-dimethylethanolamine methyltransferase (1-16:1, 2-16:1), ER membrane (No1)
   S-adenosyl-L-methionine [endoplasmic reticulum membrane] + phosphatidyl-N,N-dimethylethanolamine (1-16:1, 2-16:1) [endoplasmic reticulum membrane] + 3.9683e-05 prot_G0V8J2 [cytoplasm] → H+ [endoplasmic reticulum membrane] + S-adenosyl-L-homocysteine [endoplasmic reticulum membrane] + phosphatidylcholine (1-16:1, 2-16:1) [endoplasmic reticulum membrane]
   Genes: OPI3 [G0V8J2_NAUCC]

485. PE methyltransferase (1-16:1, 2-16:1), ER membrane (No2)
   3.9683e-05 prot_G0V8J2 [cytoplasm] + pmet_r_2489 [endoplasmic reticulum membrane] → H+ [endoplasmic reticulum membrane] + S-adenosyl-L-homocysteine [endoplasmic reticulum membrane] + phosphatidyl-N-methylethanolamine (1-16:1, 2-16:1) [endoplasmic reticulum membrane]
   Genes: OPI3 [G0V8J2_NAUCC]

486. cholinephosphotransferase (1-16:1, 2-16:1), ER membrane, EC 2.7.8.1, 2.7.8.2
   diglyceride (1-16:1, 2-16:1) + CDP-choline → H+ + CMP + phosphatidylcholine (1-16:1, 2-16:1)  (endoplasmic reticulum membrane)
   Genes: EPT1 [YHR123W] or CPT1 [G0VA60_NAUCC]

487. 1-acyl-sn-glycerol-3-phosphate acyltransferase (1-16:1, 2-18:1), ER membrane (arm)
   oleoyl-CoA + 1-acyl-sn-glycerol 3-phosphate (16:1) → pmet_r_2335  (endoplasmic reticulum membrane)
   Genes: SLC1 [G0V5Q9_NAUCC] or ALE1 [G0VG98_NAUCC]

488. 1-acyl-sn-glycerol-3-phosphate acyltransferase (1-16:1, 2-18:1), ER membrane (No1)
   0.0037037 prot_G0V5Q9 [cytoplasm] + pmet_r_2335 [endoplasmic reticulum membrane] → CoA [endoplasmic reticulum membrane] + phosphatidate (1-16:1, 2-18:1) [endoplasmic reticulum membrane]
   Genes: SLC1 [G0V5Q9_NAUCC]

489. 1-acyl-sn-glycerol-3-phosphate acyltransferase (1-16:1, 2-18:1), ER membrane (No2)
   0.0037037 prot_G0VG98 [cytoplasm] + pmet_r_2335 [endoplasmic reticulum membrane] → CoA [endoplasmic reticulum membrane] + phosphatidate (1-16:1, 2-18:1) [endoplasmic reticulum membrane]
   Genes: ALE1 [G0VG98_NAUCC]

490. glycerol-3-phosphate acyltransferase (18:1), ER membrane, EC 2.3.1.15, 2.3.1.42
   oleoyl-CoA + glycerol 3-phosphate → CoA + 1-acyl-sn-glycerol 3-phosphate (18:1)  (endoplasmic reticulum membrane)
   Genes: GPT2 [YKR067W]

491. 1-acyl-sn-glycerol-3-phosphate acyltransferase (1-18:1, 2-16:1), ER membrane, EC 2.3.1.23, 2.3.1.51
   palmitoleoyl-CoA(4-) + 1-acyl-sn-glycerol 3-phosphate (18:1) → CoA + phosphatidate (1-18:1, 2-16:1)  (endoplasmic reticulum membrane)
   Genes: ALE1 [G0VG98_NAUCC]

492. 1-acyl-sn-glycerol-3-phosphate acyltransferase (1-18:1, 2-18:1), ER membrane (arm)
   oleoyl-CoA + 1-acyl-sn-glycerol 3-phosphate (18:1) → pmet_r_2339  (endoplasmic reticulum membrane)
   Genes: SLC1 [G0V5Q9_NAUCC] or ALE1 [G0VG98_NAUCC]

493. 1-acyl-sn-glycerol-3-phosphate acyltransferase (1-18:1, 2-18:1), ER membrane (No1)
   0.0037037 prot_G0V5Q9 [cytoplasm] + pmet_r_2339 [endoplasmic reticulum membrane] → CoA [endoplasmic reticulum membrane] + phosphatidate (1-18:1, 2-18:1) [endoplasmic reticulum membrane]
   Genes: SLC1 [G0V5Q9_NAUCC]

494. 1-acyl-sn-glycerol-3-phosphate acyltransferase (1-18:1, 2-18:1), ER membrane (No2)
   0.0037037 prot_G0VG98 [cytoplasm] + pmet_r_2339 [endoplasmic reticulum membrane] → CoA [endoplasmic reticulum membrane] + phosphatidate (1-18:1, 2-18:1) [endoplasmic reticulum membrane]
   Genes: ALE1 [G0VG98_NAUCC]

495. dihydroxyacetone phosphate acyltransferase (16:1), ER membrane, EC 2.3.1.15, 2.3.1.42
   palmitoleoyl-CoA(4-) + dihydroxyacetone phosphate → CoA + acylglycerone phosphate (16:1)  (endoplasmic reticulum membrane)
   Genes: SCT1 [G0VA35_NAUCC] or GPT2 [YKR067W]

496. dihydroxyacetone phosphate acyltransferase (18:1), ER membrane, EC 2.3.1.15, 2.3.1.42
   oleoyl-CoA + dihydroxyacetone phosphate → CoA + acylglycerone phosphate (18:1)  (endoplasmic reticulum membrane)
   Genes: GPT2 [YKR067W]

497. glycerol-3-phosphate acyltransferase (16:0), lipid particle, EC 2.3.1.15, 2.3.1.42
   glycerol 3-phosphate + palmitoyl-CoA → CoA + 1-acyl-sn-glycerol 3-phosphate (16:0)  (lipid particle)
   Genes: GPT2 [YKR067W]

498. 1-acyl-sn-glycerol-3-phosphate acyltransferase (1-16:0, 2-18:1), lipid particle (arm)
   oleoyl-CoA + 1-acyl-sn-glycerol 3-phosphate (16:0) → pmet_r_2340  (lipid particle)
   Genes: SLC1 [G0V5Q9_NAUCC] or NCAS0G00340 [G0VHN7_NAUCC] or TGL5 [YOR081C]